A KEGG organism pathway
Organism: Bombus affinis (rusty patched bumble bee) (Eukaryotes > Animals > Insects > Hymenoptera)
Projected from a reference pathway through KEGG orthologs, so not all of it need apply to this organism.

Reaction sequence 1:
Step 1: [Protein]-L-serine => (Xyl)1 (Ser)1. UDP-D-xylose + [Protein]-L-serine <=> UDP + G00154 (R05925, EC 2.4.2.26). Catalysed by protein xylosyltransferase: oxt (126923667).
Step 2: (Xyl)1 (Ser)1 => (Gal)1 (Xyl)1 (Ser)1. UDP-D-galactose + G00154 <=> UDP + G00155 (R05926, EC 2.4.1.133). Catalysed by xylosylprotein 4-beta-galactosyltransferase: beta4GalT7 (126924968).
Step 3: (Gal)1 (Xyl)1 (Ser)1 => (Gal)2 (Xyl)1 (Ser)1. UDP-D-galactose + G00155 <=> UDP + G00156 (R05927, EC 2.4.1.134). Catalysed by galactosylxylosylprotein 3-beta-galactosyltransferase: beta3GalTII (126925321).
Step 4: (Gal)2 (Xyl)1 (Ser)1 => (Gal)2 (GlcA)1 (Xyl)1 (Ser)1. UDP-D-glucuronate + G00156 <=> UDP + G00157 (R05928, EC 2.4.1.135). Catalysed by galactosylgalactosylxylosylprotein 3-beta-glucuronosyltransferase 3: GlcAT-I (126927095).

Reaction sequence 2:
Step 1: (Gal)2 (GlcA)1 (Xyl)1 (Ser)1 => (Gal)2 (GlcA)1 (GlcNAc)1 (Xyl)1 (Ser)1. UDP-N-acetyl-D-glucosamine + G00157 <=> UDP + G00162 (R05930, EC 2.4.1.223). Catalysed by alpha-1,4-N-acetylglucosaminyltransferase EXTL3: botv (126928914).
Step 2: (Gal)2 (GlcA)1 (GlcNAc)1 (Xyl)1 (Ser)1 => (Gal)2 (GlcA)2 (GlcNAc)1 (Xyl)1 (Ser)1. UDP-D-glucuronate + G00162 <=> UDP + G00163 (R05935, EC 2.4.1.225). Catalysed by glucuronyl/N-acetylglucosaminyl transferase EXT1: ttv (126925000); glucuronyl/N-acetylglucosaminyl transferase EXT2: sotv (126926220).
Step 3: (Gal)2 (GlcA)2 (GlcNAc)1 (Xyl)1 (Ser)1 => (Gal)2 (GlcA)2 (GlcNAc)2 (Xyl)1 (Ser)1. UDP-N-acetyl-D-glucosamine + G00163 <=> UDP + G00164 (R05936, EC 2.4.1.224). Catalysed by alpha-1,4-N-acetylglucosaminyltransferase EXTL3: botv.

Further reactions:
  G00164 + UDP-D-glucuronate <=> G00165 + UDP (R10138, EC 2.4.1.225). Catalysed by glucuronyl/N-acetylglucosaminyl transferase EXT1: ttv; glucuronyl/N-acetylglucosaminyl transferase EXT2: sotv.
  G00165 + UDP-N-acetyl-D-glucosamine <=> G13062 + UDP (R10139, EC 2.4.1.224). Catalysed by glucuronyl/N-acetylglucosaminyl transferase EXT1: ttv; glucuronyl/N-acetylglucosaminyl transferase EXT2: sotv.

Other genes on the map:
  sfl (126928917): bifunctional heparan sulfate N-deacetylase/N-sulfotransferase [K02577; EC 3.5.1.-, 2.8.2.8]
  Hsepi (126917459): D-glucuronyl C5-epimerase B [K01793; EC 5.1.3.17]
  Hs2st (126925999): heparin sulfate O-sulfotransferase isoform X1 [K02513; EC 2.8.2.-]
  Hs6st (126920386): heparan-sulfate 6-O-sulfotransferase 1-B isoform X1 [K02514; EC 2.8.2.-]
  Hs3st-B (126918017): heparan sulfate glucosamine 3-O-sulfotransferase 6 [K07809; EC 2.8.2.30]
  Hs3st-A (126916720): heparan sulfate glucosamine 3-O-sulfotransferase 5 isoform X1 [K08104; EC 2.8.2.23]

Name of this pathway: Glycosaminoglycan biosynthesis - heparan sulfate / heparin - Bombus affinis (rusty patched bumble bee)
KEGG pathway baff00534
Class: Metabolism > Glycan biosynthesis and metabolism

Heparan sulfate (HS) and heparin (Hep) are glycosaminoglycans with repeating disaccharide units that consist of alternating residues of alpha-D-glucosamine (GlcN) and uronic acid, the latter being either beta-D-glucuronic acid (GlcA) or alpha-L-iduronic acid (IdoA). In these sugar residues, sulfation modification may be performed at various positions. Structural studies show that Hep possesses a higher degree of sulfation than HS. The biosynthesis of HS/Hep occurs with the addition of the first GlcNAc residue by EXTL3 glycosyltransferase after completion of tetrasaccharide linkage region attached to serine residue of a core protein. The chain polymeraization is then catalyzed by EXT1 and EXT2 transferases. As the chain polymerizes, HS/Hep undergoes a series of modification reactions including N-deacetylation, N-sulfation, epimerization, and subsequently O-sulfation. As final products of biosynthesis, HS is present in the form of hepran sulfate proteoglycan (HSPG) whereas Hep exists as a sugar chain without a core protein. The proteoglycan families with HS, as well as CS (chondroitin sulfate), DS (dermatan sulfate), and KS (keratan sulfate), are composed of two main types depending on the subcellular locations: cell membrane and extracellular matrix. HS/Hep has been shown to bind to a variety of molecules, such as growth factors, chemokines, morphogens, and extracellular matrix components.

Modules complete in this genome:
  Glycosaminoglycan biosynthesis, linkage tetrasaccharide (M00057)
  Glycosaminoglycan biosynthesis, heparan sulfate backbone (M00059)
